Chromatin organisation > post-translational histone modification > histone methylation > lysine methylation > class-V histone methyltransferase (Suv)
Arabidopsis thaliana, MapMan bin assignment (MapMan store resource 532)

Identifier: 12.3.1.1.6
Parent bin: Chromatin organisation > post-translational histone modification > histone methylation > lysine methylation

Genes assigned to this bin (5):
- SDG20 (SET domain protein 20)
- SUVR1 (histone-lysine N-methyltransferase SUVR2-like protein)
- SUVR2 (SET-domain containing protein lysine methyltransferase family protein)
- SUVR4 (SET-domain containing protein lysine methyltransferase family protein)
- SUVR5 (histone-lysine N-methyltransferase SUVR5)
